Pathway: Carbon fixation pathways in prokaryotes - Chryseobacterium camelliae
KEGG pathway ccab00720
Organism: Chryseobacterium camelliae (Prokaryotes > Bacteria > Bacteroidota > Chryseobacterium)
Projected from a reference pathway through KEGG orthologs, so not all of it need apply to this organism.
Class: Metabolism > Energy metabolism

[Reductive citrate cycle (Arnon-Buchanan cycle) (module M00173, partly present)]
(1) Acetyl-CoA => Pyruvate. Reaction R01196 or R10866. No gene is listed for this step.
(2) Pyruvate => Phosphoenolpyruvate. Reaction R00199 or R00206. No gene is listed for this step.
(3) Phosphoenolpyruvate => Oxaloacetate. Orthophosphate + Oxaloacetate <=> H2O + Phosphoenolpyruvate + CO2 (R00345, EC 4.1.1.31). Catalysed by phosphoenolpyruvate carboxylase: PFY12_00240.
(4) Oxaloacetate => (S)-Malate. (S)-Malate + NAD+ <=> Oxaloacetate + NADH + H+ (R00342, EC 1.1.1.37). Catalysed by malate dehydrogenase: PFY12_04970.
(5) (S)-Malate <=> Fumarate. (S)-Malate <=> Fumarate + H2O (R01082, EC 4.2.1.2). Catalysed by fumarate hydratase, class I: PFY12_08655; fumarate hydratase, class II: fumC (PFY12_08660).
(6) Fumarate <=> Succinate. Quinone + Succinate <=> Hydroquinone + Fumarate (R02164, EC 1.3.5.1). Catalysed by succinate dehydrogenase flavoprotein subunit: PFY12_07225; succinate dehydrogenase iron-sulfur subunit: PFY12_07220; succinate dehydrogenase cytochrome b subunit: PFY12_07230.
(7) Succinate => Succinyl-CoA. ATP + Succinate + CoA <=> ADP + Orthophosphate + Succinyl-CoA (R00405, EC 6.2.1.5). Catalysed by succinyl-CoA synthetase alpha subunit: sucD (PFY12_05190); succinyl-CoA synthetase beta subunit: sucC (PFY12_06455).
(8) Succinyl-CoA => 2-Oxoglutarate. Reaction R01197. No gene is listed for this step.
(9) 2-Oxoglutarate => Isocitrate. Isocitrate + NADP+ <=> 2-Oxoglutarate + CO2 + NADPH + H+ (R00267, EC 1.1.1.42). Catalysed by isocitrate dehydrogenase: PFY12_03350.
(10) Isocitrate => cis-Aconitate. Isocitrate <=> cis-Aconitate + H2O (R01900, EC 4.2.1.3). Catalysed by aconitate hydratase: PFY12_08315; aconitate hydratase 2 / 2-methylisocitrate dehydratase: PFY12_08310.
(11) cis-Aconitate => Citrate. Citrate <=> cis-Aconitate + H2O (R01325, EC 4.2.1.3). Catalysed by aconitate hydratase: PFY12_08315; aconitate hydratase 2 / 2-methylisocitrate dehydratase: PFY12_08310.
(12) Citrate => (3S)-Citryl-CoA. Reaction R01322. No gene is listed for this step.
(13) (3S)-Citryl-CoA => Oxaloacetate + Acetyl-CoA. Reaction R00354. No gene is listed for this step.

[Further reactions]
* Acetyl-CoA => Malonyl-CoA. ATP + Acetyl-CoA + HCO3- <=> ADP + Orthophosphate + Malonyl-CoA (R00742, EC 6.4.1.2). Catalysed by acetyl-CoA carboxylase, biotin carboxylase subunit: accC (PFY12_07540); acetyl-CoA carboxylase carboxyl transferase subunit alpha: PFY12_07620; acetyl-CoA carboxylase carboxyl transferase subunit beta: accD (PFY12_09775); acetyl-CoA carboxylase biotin carboxyl carrier protein: accB (PFY12_07535).
* (S)-Methylmalonyl-CoA => (R)-Methylmalonyl-CoA. (R)-Methylmalonyl-CoA <=> (S)-Methylmalonyl-CoA (R02765, EC 5.1.99.1). Catalysed by methylmalonyl-CoA/ethylmalonyl-CoA epimerase: mce (PFY12_12595).
* (R)-Methylmalonyl-CoA <=> Succinyl-CoA (R00833, EC 5.4.99.2). Catalysed by methylmalonyl-CoA mutase: scpA (PFY12_08620), PFY12_02730.
* Acetoacetyl-CoA => Acetyl-CoA. 2 Acetyl-CoA <=> CoA + Acetoacetyl-CoA (R00238, EC 2.3.1.9). Catalysed by acetyl-CoA C-acetyltransferase: PFY12_02650, PFY12_10480.
* 10-Formyltetrahydrofolate => 5,10-Methenyltetrahydrofolate. 5,10-Methenyltetrahydrofolate + H2O <=> 10-Formyltetrahydrofolate + H+ (R01655, EC 3.5.4.9). Catalysed by methylenetetrahydrofolate dehydrogenase (NADP+) / methenyltetrahydrofolate cyclohydrolase: PFY12_08530.
* 5,10-Methenyltetrahydrofolate => 5,10-Methylenetetrahydrofolate. 5,10-Methylenetetrahydrofolate + NADP+ <=> 5,10-Methenyltetrahydrofolate + NADPH (R01220, EC 1.5.1.5). Catalysed by methylenetetrahydrofolate dehydrogenase (NADP+) / methenyltetrahydrofolate cyclohydrolase: PFY12_08530.
* 5,10-Methylenetetrahydrofolate => 5-Methyltetrahydrofolate. 5-Methyltetrahydrofolate + NAD+ <=> 5,10-Methylenetetrahydrofolate + NADH + H+ (R07168, EC 1.5.1.54). Catalysed by methylenetetrahydrofolate reductase (NADH): metF (PFY12_11555).
* Acetate => Acetyl-CoA. ATP + Acetate + CoA <=> AMP + Diphosphate + Acetyl-CoA (R00235, EC 6.2.1.1). Catalysed by acetyl-CoA synthetase: acs (PFY12_00385).
